Target: CTXN2
Organism: Homo sapiens
Evidence: text mining, prediction, high-throughput screens or automatic expansion of pathway diagrams; not curated as such by hand
Identifier: P0C2S0
Protein name: Cortexin-2

Text-mined or predicted regulation:
Transcription factors without a cited paper, each regulates transcription of CTXN2: REST [ENCODE-proximal]

Intercellular roles and location: transmembrane, transmembrane predicted